Sulfur metabolism - Polyangium aurulentum
KEGG pathway pauu00920
Organism: Polyangium aurulentum (Prokaryotes > Bacteria > Myxococcota > Polyangium)
Genes are placed on KEGG's reference pathway by orthology. The organism may not use every step.
Class: Metabolism > Energy metabolism

Sulfur is an essential element for life and the metabolism of organic sulfur compounds plays an important role in the global sulfur cycle. Sulfur occurs in various oxidation states ranging from +6 in sulfate to -2 in sulfide (H2S). Sulfate reduction can occur in both an energy consuming assimilatory pathway and an energy producing dissimilatory pathway. The assimilatory pathway, which is found in a wide range of organisms, produces reduced sulfur compounds for the biosynthesis of S-containing amino acids and does not lead to direct excretion of sulfide. In the dissimilatory pathway, which is restricted to obligatory anaerobic bacterial and archaeal lineages, sulfate (or sulfur) is the terminal electron acceptor of the respiratory chain producing large quantities of inorganic sulfide. Both pathways start from the activation of sulfate by reaction with ATP to form adenylyl sulfate (APS). In the assimilatory pathway APS is converted to 3'-phosphoadenylyl sulfate (PAPS) and then reduced to sulfite, and sulfite is further reduced to sulfide by the assimilatory sulfite reductase. In the dissimilatory pathway APS is directly reduced to sulfite, and sulfite is further reduced to sulfide by the dissimilatory sulfite reductase. The capacity for oxidation of sulfur is quite widespread among bacteria and archaea, comprising phototrophs and chemolithoautotrophs. The SOX (sulfur-oxidation) system is a well-known sulfur oxidation pathway and is found in both photosynthetic and non-photosynthetic sulfur-oxidizing bacteria. Green sulfur bacteria and purple sulfur bacteria carry out anoxygenic photosynthesis with reduced sulfur compounds such as sulfide and elemental sulfur, as well as thiosulfate (in some species with the SOX system), as the electron donor for photoautotrophic growth. In some chemolithoautotrophic sulfur oxidizers (such as Thiobacillus denitrificans), it has been suggested that dissimilatory sulfur reduction enzymes operate in the reverse direction, forming a sulfur oxidation pathway from sulfite to APS and then to sulfate.

Cysteine biosynthesis, serine => cysteine (module M00021, complete in this genome):
1. L-Serine => O-Acetyl-L-serine. L-Serine + Acetyl-CoA <=> O-Acetyl-L-serine + CoA (R00586, EC 2.3.1.30). Catalysed by serine O-acetyltransferase: E8A73_024955.
2. O-Acetyl-L-serine + Hydrogen sulfide => L-Cysteine. O-Acetyl-L-serine + Hydrogen sulfide <=> L-Cysteine + Acetate (R00897, EC 2.5.1.47). Catalysed by cysteine synthase: E8A73_013615, cysK (E8A73_024160), cysK (E8A73_024960), cysK (E8A73_030490), E8A73_045710.

Assimilatory sulfate reduction, sulfate => H2S (module M00176, partly present):
1. Sulfate <=> Adenylyl sulfate. ATP + Sulfate <=> Diphosphate + Adenylyl sulfate (R00529, EC 2.7.7.4). Catalysed by bifunctional enzyme CysN/CysC: cysN (E8A73_016795); sulfate adenylyltransferase subunit 2: cysD (E8A73_016790); sulfate adenylyltransferase: cysC (E8A73_024130).
2. Adenylyl sulfate => 3'-Phosphoadenylyl sulfate. ATP + Adenylyl sulfate <=> ADP + 3'-Phosphoadenylyl sulfate (R00509, EC 2.7.1.25). Catalysed by adenylylsulfate kinase: E8A73_019685; bifunctional enzyme CysN/CysC: cysN; 3'-phosphoadenosine 5'-phosphosulfate synthase: cysC.
3. 3'-Phosphoadenylyl sulfate => Sulfite. Thioredoxin + 3'-Phosphoadenylyl sulfate <=> Thioredoxin disulfide + Sulfite + Adenosine 3',5'-bisphosphate (R02021, EC 1.8.4.8). Catalysed by phosphoadenosine phosphosulfate reductase: E8A73_012630.
4. Sulfite <=> Hydrogen sulfide. Reaction R00858 or R00859. No gene is listed for this step.

Further reactions:
3-(Methylthio)propanoate => 3-(Methylthio)propanoyl-CoA. ATP + 3-(Methylthio)propanoate + CoA <=> AMP + Diphosphate + 3-(Methylthio)propanoyl-CoA (R10820, EC 6.2.1.44). Catalysed by 3-(methylthio)propionyl---CoA ligase: E8A73_046440.
Thiosulfate => Sulfate. Thiosulfate + 5 H2O + 8 Ferricytochrome c <=> 2 Sulfate + 8 Ferrocytochrome c + 10 H+ (R10151). Catalysed by S-disulfanyl-L-cysteine oxidoreductase SoxD: E8A73_004925.
3'-Phosphoadenylyl sulfate => Adenylyl sulfate. 3'-Phosphoadenylyl sulfate + H2O <=> Adenylyl sulfate + Orthophosphate (R00508, EC 3.1.3.7). Catalysed by 3'(2'), 5'-bisphosphate nucleotidase: E8A73_003285.
Sulfite => Sulfate. Sulfite + H2O + 2 Ferricytochrome c <=> Sulfate + 2 Ferrocytochrome c + 2 H+ (R00528, EC 1.8.2.1). Catalysed by sulfite dehydrogenase (cytochrome) subunit B: E8A73_039315; sulfite dehydrogenase (cytochrome) subunit A: E8A73_039310.
O-Succinyl-L-homoserine + Hydrogen sulfide => Succinate + L-Homocysteine. O-Succinyl-L-homoserine + Hydrogen sulfide <=> L-Homocysteine + Succinate (R01288, EC 2.5.1.48). Catalysed by cystathionine gamma-synthase: E8A73_006835.
Hydrogen sulfide => Polysulfide. n Hydrogen sulfide + n Quinone <=> Polysulfide + n Hydroquinone (R10152, EC 1.8.5.4). Catalysed by sulfide:quinone oxidoreductase: E8A73_044320.
Methanethiol => Hydrogen sulfide. Methanethiol + Oxygen + H2O <=> Hydrogen sulfide + Formaldehyde + Hydrogen peroxide (R01851, EC 1.8.3.4). Catalysed by methanethiol oxidase: E8A73_016545.
Thiosulfate => Sulfite. Thiosulfate + Cyanide ion <=> Sulfite + Thiocyanate (R01931, EC 2.8.1.1). Catalysed by thiosulfate/3-mercaptopyruvate sulfurtransferase: E8A73_003690; thiosulfate sulfurtransferase: E8A73_029715.

Other genes on the map:
E8A73_011540: sulfate ABC transporter substrate-binding protein [K23163]
cysT (E8A73_006390): sulfate ABC transporter permease subunit CysT [K02046]
E8A73_006395: sulfate ABC transporter permease subunit [K02047]
E8A73_006400: sulfate/molybdate ABC transporter ATP-binding protein [K02045; EC 7.3.2.3]

Compounds on the reference map, across all species:
Acetate; Succinate; 3'-Phosphoadenylyl sulfate; Adenosine 3',5'-bisphosphate; Sulfate; L-Serine; Acetaldehyde; Sulfur; Sulfite; L-Cysteine; L-Homocysteine; Adenylyl sulfate; Taurine; L-Homoserine; Hydrogen sulfide; Thiosulfate; Methanethiol; Dimethyl sulfide; O-Acetyl-L-serine; O-Succinyl-L-homoserine; Trithionate; Tetrathionate; 2-(Methylthio)ethanesulfonate; S,S-Dimethyl-beta-propiothetin; 3-(Methylthio)propanoate; Dimethyl sulfone; Dimethyl sulfoxide; Methanesulfonic acid; Alkanesulfonate; S-Sulfanylglutathione; Polysulfide; 3-(Methylthio)propanoyl-CoA; 3-(Methylthio)acryloyl-CoA; Protein-trisulfide

Modules complete in this genome:
Cysteine biosynthesis, serine => cysteine (M00021)

Related pathways:
Glycine, serine and threonine metabolism; Cysteine and methionine metabolism; Methane metabolism; Carbon fixation pathways in prokaryotes
